Organism: Bryocella elongata. Proteins placed by automatic annotation (unreviewed entries).

Member: anhydro-N-acetylmuramic acid kinase (EC 2.7.1.170). Genes: anmK (SAMN05421819_0918, A0A1H5U8Y8)
  1,6-anhydro-N-acetyl-beta-muramate + ATP + H2O = N-acetyl-D-muramate 6-phosphate + ADP + H(+) [RHEA:24952]

Pathway: 1,6-anhydro-N-acetylmuramate degradation (amino-sugar metabolism) in Bryocella elongata.
